A KEGG organism pathway
Organism: Amycolatopsis japonica (Prokaryotes > Bacteria > Actinomycetota > Amycolatopsis)
Genes are placed on KEGG's reference pathway by orthology. The organism may not use every step.

[Reactions]
  L-Tyrosine <=> 3-(4-Hydroxyphenyl)pyruvate. L-Tyrosine + 2-Oxoglutarate <=> 3-(4-Hydroxyphenyl)pyruvate + L-Glutamate (R00734, EC 2.6.1.1, 2.6.1.9). Catalysed by aspartate aminotransferase: aspC (AJAP_36540); histidinol-phosphate aminotransferase: pat (AJAP_01525), hisC (AJAP_11125), AJAP_31065.
  Prephenate => 3-(4-Hydroxyphenyl)pyruvate. Prephenate + NAD+ <=> 3-(4-Hydroxyphenyl)pyruvate + CO2 + NADH + H+ (R01728, EC 1.3.1.12). Catalysed by prephenate dehydrogenase: AJAP_01755, AJAP_32155.

The pathway described above: Novobiocin biosynthesis - Amycolatopsis japonica
KEGG pathway aja00401
Class: Metabolism > Biosynthesis of other secondary metabolites
